(R)-pantothenate biosynthesis in Halomonas nitroreducens

Class: Cofactor biosynthesis. Proteins placed by automatic annotation (unreviewed entries).

Sub-pathway: (R)-pantoate from 3-methyl-2-oxobutanoate
Step 1 of 2: 3-methyl-2-oxobutanoate hydroxymethyltransferase (EC 2.1.2.11). Genes: panB (EKG36_05135, A0A431V536)
  (6R)-5,10-methylene-5,6,7,8-tetrahydrofolate + 3-methyl-2-oxobutanoate + H2O = 2-dehydropantoate + (6S)-5,6,7,8-tetrahydrofolate [RHEA:11824]
Step 2 of 2: 2-dehydropantoate 2-reductase (EC 1.1.1.169). Genes: EKG36_04305 (A0A3S0JBZ3), EKG36_12650 (A0A431V215)
  (R)-pantoate + NADP(+) = 2-dehydropantoate + NADPH + H(+) [RHEA:16233]

Sub-pathway: beta-alanine from L-aspartate
Step 1 of 1: aspartate 1-decarboxylase (EC 4.1.1.11). Genes: panD (EKG36_05145, A0A3S0R2U9)
  L-aspartate + H(+) = beta-alanine + CO2 [RHEA:19497]

Sub-pathway: (R)-pantothenate from (R)-pantoate and beta-alanine
Step 1 of 1: pantoate--beta-alanine ligase (AMP-forming) (EC 6.3.2.1). Genes: panC (EKG36_05140, A0A431V6E7)
  (R)-pantoate + beta-alanine + ATP = (R)-pantothenate + AMP + diphosphate + H(+) [RHEA:10912]
